A KEGG organism pathway
Organism: Cyclopterus lumpus (lumpfish) (Eukaryotes > Animals > Fishes > other Teleostei)
The steps and any description are KEGG's general ones. This genome's genes are matched to them by orthology.

[Interactions and regulation (reference wiring, genes placed by orthology)]
  ptch1 inhibits smo.
  smurf1/smurf2/117730300 [SMURF] activates ptch1.
  stk36 inhibits sufu.
  grk4 group (grk4, grk5l, grk6, 117740641 [GRK4_5_6]) activates smo by phosphorylation.
  prkacab group (prkacab, prkacba, prkacaa, prkacbb) activates smo by phosphorylation.
  csnk1a1 group (csnk1a1, csnk1g2b, csnk1g1, csnk1e, 117746227 [CSNK1G], 117735140 [CSNK1E]) activates smo by phosphorylation.

[Genes]
  gsk3ba (117750245): glycogen synthase kinase-3 beta isoform X1 [K03083; EC 2.7.11.26]
  skp1 (117743043): S-phase kinase-associated protein 1 [K03094]
  117749841: cullin 1 [K03347]
  fbxw11a (117737302): F-box/WD repeat-containing protein 11a isoform X1 [K03362]
  rbx1 (117735638): E3 ubiquitin-protein ligase RBX1 [K03868; EC 2.3.2.32]
  cul3b (117741415): cullin-3b isoform X1 [K03869]
  117745958: cullin-3-B-like isoform X1 [K03869]
  prkacab (117729101): cAMP-dependent protein kinase catalytic subunit alpha [K04345; EC 2.7.11.11]
  prkacba (117729746): protein kinase, cAMP-dependent, catalytic, beta a isoform X1 [K04345; EC 2.7.11.11]
  prkacaa (117734821): protein kinase, cAMP-dependent, catalytic, alpha, genome duplicate a [K04345; EC 2.7.11.11]
  prkacbb (117746316): protein kinase, cAMP-dependent, catalytic, beta b isoform X1 [K04345; EC 2.7.11.11]
  bmp4 (117751459): bone morphogenetic protein 4 [K04662]
  117730300: E3 ubiquitin-protein ligase SMURF2-like [K04678; EC 2.3.2.26]
  smurf1 (117734827): E3 ubiquitin-protein ligase SMURF1 isoform X1 [K04678; EC 2.3.2.26]
  smurf2 (117735315): E3 ubiquitin-protein ligase SMURF2 isoform X1 [K04678; EC 2.3.2.26]
  ptch1 (117736350): patched 1 [K06225]
  smo (117726251): smoothened [K06226]
  stk36 (117743126): serine/threonine-protein kinase 36 [K06228; EC 2.7.11.1]
  sufu (117743824): suppressor of fused [K06229]
  grk4 (117733997): G protein-coupled receptor kinase 4 isoform X1 [K08291; EC 2.7.11.16]
  grk5l (117735986): G protein-coupled receptor kinase 5 isoform X1 [K08291; EC 2.7.11.16]
  117740641: G protein-coupled receptor kinase 5-like [K08291; EC 2.7.11.16]
  grk6 (117742305): G protein-coupled receptor kinase 6 isoform X1 [K08291; EC 2.7.11.16]
  csnk1a1 (117737496): casein kinase I isoform X1 [K08957; EC 2.7.11.1]
  csnk1g2b (117729305): casein kinase I isoform X1 [K08958; EC 2.7.11.1]
  117746227: casein kinase I-like isoform X1 [K08958; EC 2.7.11.1]
  csnk1g1 (117747778): casein kinase I isoform X1 [K08958; EC 2.7.11.1]
  117735140: casein kinase I [K08960; EC 2.7.11.1]
  csnk1e (117748992): casein kinase I isoform X1 [K08960; EC 2.7.11.1]
  117745692: homeobox protein engrailed-1-B-like [K09319]
  117747030: homeobox protein engrailed-2b-like [K09319]
  en2a (117749629): homeobox protein engrailed-2a [K09319]
  117750800: homeobox protein engrailed-1-B-like [K09319]
  spop (117735211): speckle-type POZ protein [K10523]
  117748827: speckle-type POZ protein [K10523]
  spopla (117750438): speckle-type POZ protein [K10523]
  hhat (117744010): protein-cysteine N-palmitoyltransferase HHAT [K24678; EC 2.3.1.-]
  disp1 (117727224): protein dispatched 1 [K24680]

This pathway is Hedgehog signaling pathway - fly - Cyclopterus lumpus (lumpfish).
KEGG pathway clum04341
Class: Environmental Information Processing > Signal transduction
